Organism: Legionella quinlivanii. Proteins placed by automatic annotation (unreviewed entries).

Sub-pathway: D-glyceraldehyde 3-phosphate and glycerone phosphate from D-glucose
Step 2 of 4: glucose-6-phosphate isomerase (EC 5.3.1.9). Genes: gpi (Lqui_0653, A0A0W0Y453)
  alpha-D-glucose 6-phosphate = beta-D-fructose 6-phosphate [RHEA:11816]
Step 3 of 4: diphosphate--fructose-6-phosphate 1-phosphotransferase (EC 2.7.1.90). Genes: pfp (Lqui_1475, A0A0W0Y0H8)
  beta-D-fructose 6-phosphate + diphosphate = beta-D-fructose 1,6-bisphosphate + phosphate + H(+) [RHEA:13613]
Step 4 of 4: fructose-bisphosphate aldolase (EC 4.1.2.13). Genes: alf1 (Lqui_2323, A0A0W0XS10)
  beta-D-fructose 1,6-bisphosphate = D-glyceraldehyde 3-phosphate + dihydroxyacetone phosphate [RHEA:14729]

Sub-pathway: D-glyceraldehyde 3-phosphate from glycerone phosphate
Step 1 of 1: triose-phosphate isomerase (EC 5.3.1.1). Genes: tpiA (Lqui_1157, A0A0W0Y5U7)
  D-glyceraldehyde 3-phosphate = dihydroxyacetone phosphate [RHEA:18585]

Sub-pathway: pyruvate from D-glyceraldehyde 3-phosphate
Step 2 of 5: phosphoglycerate kinase (EC 2.7.2.3). Genes: pgk (Lqui_1082, A0A0W0Y6K8)
  (2R)-3-phosphoglycerate + ATP = (2R)-3-phospho-glyceroyl phosphate + ADP [RHEA:14801]
Step 3 of 5: phosphoglycerate mutase (2,3-diphosphoglycerate-dependent) (EC 5.4.2.11); phosphoglycerate mutase (2,3-diphosphoglycerate-independent) (EC 5.4.2.12). Genes: gpmI (Lqui_2086, A0A0W0XUF4)
  (2R)-2-phosphoglycerate = (2R)-3-phosphoglycerate [RHEA:15901]
Step 4 of 5: phosphopyruvate hydratase (EC 4.2.1.11). Genes: eno (Lqui_1690, A0A0W0XZZ1)
  (2R)-2-phosphoglycerate = phosphoenolpyruvate + H2O [RHEA:10164]

Pathway: glycolysis (carbohydrate degradation) in Legionella quinlivanii.
